A KEGG organism pathway
Organism: Buttiauxella agrestis (Prokaryotes > Bacteria > Enterobacteria > Buttiauxella)
Derived from the reference map by orthology, which does not show that the pathway is active here.

[Reaction sequence 1]
(1) alpha-D-Glucose => alpha-D-Glucose 6-phosphate. ATP + alpha-D-Glucose <=> ADP + alpha-D-Glucose 6-phosphate (R01786, EC 2.7.1.2). Catalysed by glucokinase: BADSM9389_11780.
(2) alpha-D-Glucose 6-phosphate <=> D-Fructose 6-phosphate (R13199, EC 5.3.1.9). Catalysed by glucose-6-phosphate isomerase: BADSM9389_38290; glucose-6-phosphate isomerase, archaeal: BADSM9389_06480, BADSM9389_06490.
(3) D-Fructose 6-phosphate => D-Fructose 1,6-bisphosphate. ATP + D-Fructose 6-phosphate <=> ADP + D-Fructose 1,6-bisphosphate (R00756, EC 2.7.1.11). Catalysed by 6-phosphofructokinase 1: pfkA (BADSM9389_40840), BADSM9389_02340; 6-phosphofructokinase 2: BADSM9389_24460.
(4) D-Fructose 1,6-bisphosphate <=> Glycerone phosphate + D-Glyceraldehyde 3-phosphate (R01068, EC 4.1.2.13). Catalysed by fructose-bisphosphate aldolase, class II: BADSM9389_02310, BADSM9389_38450, BADSM9389_07240; fructose-bisphosphate aldolase, class I: BADSM9389_14430.
(5) Glycerone phosphate <=> D-Glyceraldehyde 3-phosphate. D-Glyceraldehyde 3-phosphate <=> Glycerone phosphate (R01015, EC 5.3.1.1). Catalysed by triosephosphate isomerase (TIM): BADSM9389_40810.
(6) D-Glyceraldehyde 3-phosphate <=> 3-Phospho-D-glyceroyl phosphate. D-Glyceraldehyde 3-phosphate + Orthophosphate + NAD+ <=> 3-Phospho-D-glyceroyl phosphate + NADH + H+ (R01061, EC 1.2.1.12). Catalysed by glyceraldehyde 3-phosphate dehydrogenase (phosphorylating): BADSM9389_24920, BADSM9389_20850.
(7) 3-Phospho-D-glyceroyl phosphate <=> 3-Phospho-D-glycerate. ATP + 3-Phospho-D-glycerate <=> ADP + 3-Phospho-D-glyceroyl phosphate (R01512, EC 2.7.2.3). Catalysed by phosphoglycerate kinase: BADSM9389_07230.
(8) 3-Phospho-D-glycerate <=> 2-Phospho-D-glycerate. 2-Phospho-D-glycerate <=> 3-Phospho-D-glycerate (R01518, EC 5.4.2.11, 5.4.2.12). Catalysed by 2,3-bisphosphoglycerate-dependent phosphoglycerate mutase: BADSM9389_13110; 2,3-bisphosphoglycerate-independent phosphoglycerate mutase: BADSM9389_40950; 2,3-bisphosphoglycerate-dependent phosphoglycerate mutase: BADSM9389_06100.
(9) 2-Phospho-D-glycerate <=> Phosphoenolpyruvate. 2-Phospho-D-glycerate <=> Phosphoenolpyruvate + H2O (R00658, EC 4.2.1.11). Catalysed by enolase 1/2/3: BADSM9389_09080.
(10) Phosphoenolpyruvate => Pyruvate. ATP + Pyruvate <=> ADP + Phosphoenolpyruvate (R00200, EC 2.7.1.40). Catalysed by pyruvate kinase: pyk (BADSM9389_17540), pykF (BADSM9389_23980).

[Reaction sequence 2]
(1) Oxaloacetate => Phosphoenolpyruvate. ATP + Oxaloacetate <=> ADP + Phosphoenolpyruvate + CO2 (R00341, EC 4.1.1.49). Catalysed by phosphoenolpyruvate carboxykinase (ATP): pckA (BADSM9389_02960).
(2) Phosphoenolpyruvate <=> 2-Phospho-D-glycerate. Reaction R00658 (BADSM9389_09080), as in step 9 of reaction sequence 1.
(3) 2-Phospho-D-glycerate <=> 3-Phospho-D-glycerate. Reaction R01518 (BADSM9389_13110, BADSM9389_40950, BADSM9389_06100), as in step 8 of reaction sequence 1.
(4) 3-Phospho-D-glycerate <=> 3-Phospho-D-glyceroyl phosphate. Reaction R01512 (BADSM9389_07230), as in step 7 of reaction sequence 1.
(5) 3-Phospho-D-glyceroyl phosphate <=> D-Glyceraldehyde 3-phosphate. Reaction R01061 (BADSM9389_24920, BADSM9389_20850), as in step 6 of reaction sequence 1.
(6) D-Glyceraldehyde 3-phosphate <=> Glycerone phosphate. Reaction R01015 (BADSM9389_40810), as in step 5 of reaction sequence 1.
(7) Glycerone phosphate + D-Glyceraldehyde 3-phosphate <=> D-Fructose 1,6-bisphosphate. Reaction R01068 (BADSM9389_02310, BADSM9389_38450, BADSM9389_07240, BADSM9389_14430), as in step 4 of reaction sequence 1.
(8) D-Fructose 1,6-bisphosphate => D-Fructose 6-phosphate. D-Fructose 1,6-bisphosphate + H2O <=> D-Fructose 6-phosphate + Orthophosphate (R00762, EC 3.1.3.11). Catalysed by fructose-1,6-bisphosphatase II: BADSM9389_40770, BADSM9389_07190; fructose-1,6-bisphosphatase I: BADSM9389_36820.

[Reaction sequence 3]
(1) Pyruvate + Thiamin diphosphate => 2-(alpha-Hydroxyethyl)thiamine diphosphate. Pyruvate + Thiamin diphosphate <=> 2-(alpha-Hydroxyethyl)thiamine diphosphate + CO2 (R00014, EC 1.2.4.1). Catalysed by pyruvate dehydrogenase E1 component: BADSM9389_34320.
(2) 2-(alpha-Hydroxyethyl)thiamine diphosphate + Enzyme N6-(lipoyl)lysine <=> [Dihydrolipoyllysine-residue acetyltransferase] S-acetyldihydrolipoyllysine + Thiamin diphosphate (R03270, EC 1.2.4.1). Catalysed by pyruvate dehydrogenase E1 component: BADSM9389_34320.
(3) [Dihydrolipoyllysine-residue acetyltransferase] S-acetyldihydrolipoyllysine <=> Acetyl-CoA + Enzyme N6-(dihydrolipoyl)lysine. Acetyl-CoA + Enzyme N6-(dihydrolipoyl)lysine <=> CoA + [Dihydrolipoyllysine-residue acetyltransferase] S-acetyldihydrolipoyllysine (R02569, EC 2.3.1.12). Catalysed by pyruvate dehydrogenase E2 component (dihydrolipoyllysine-residue acetyltransferase): aceF (BADSM9389_34310).
* Alternative to steps 1-3: Pyruvate => Acetyl-CoA. Pyruvate + CoA + NAD+ <=> Acetyl-CoA + CO2 + NADH + H+ (R00209, EC 1.2.1.104). Catalysed by pyruvate dehydrogenase E1 component: BADSM9389_34320; dihydrolipoyl dehydrogenase: lpdA (BADSM9389_34300); pyruvate dehydrogenase E2 component (dihydrolipoyllysine-residue acetyltransferase): aceF. Alternatively: 2 Reduced ferredoxin + Acetyl-CoA + CO2 + 2 H+ <=> 2 Oxidized ferredoxin + Pyruvate + CoA (R01196, EC 1.2.7.1). Catalysed by pyruvate-ferredoxin/flavodoxin oxidoreductase: BADSM9389_21770. Alternatively: Pyruvate + CoA + Oxidized flavodoxin <=> Acetyl-CoA + CO2 + Reduced flavodoxin (R10866, EC 1.2.8.1). Catalysed by pyruvate-ferredoxin/flavodoxin oxidoreductase: BADSM9389_21770.
(4) Enzyme N6-(dihydrolipoyl)lysine <=> Enzyme N6-(lipoyl)lysine. Enzyme N6-(dihydrolipoyl)lysine + NAD+ <=> Enzyme N6-(lipoyl)lysine + NADH + H+ (R07618, EC 1.8.1.4). Catalysed by dihydrolipoyl dehydrogenase: lpdA.

[Further reactions]
* alpha-D-Glucose <=> beta-D-Glucose (R01602, EC 5.1.3.3). Catalysed by aldose 1-epimerase: BADSM9389_10640, galM (BADSM9389_13120).
* beta-D-Glucose => beta-D-Glucose 6-phosphate. ATP + beta-D-Glucose <=> ADP + beta-D-Glucose 6-phosphate (R01600, EC 2.7.1.2). Catalysed by glucokinase: BADSM9389_11780.
* alpha-D-Glucose 6-phosphate <=> beta-D-Glucose 6-phosphate (R02739, EC 5.1.3.15, 5.3.1.9). Catalysed by glucose-6-phosphate 1-epimerase: BADSM9389_24930; glucose-6-phosphate isomerase: BADSM9389_38290; glucose-6-phosphate isomerase, archaeal: BADSM9389_06480, BADSM9389_06490.
* alpha-D-Glucose 6-phosphate <=> beta-D-Fructose 6-phosphate (R02740, EC 5.3.1.9). Catalysed by glucose-6-phosphate isomerase: BADSM9389_38290; glucose-6-phosphate isomerase, archaeal: BADSM9389_06480, BADSM9389_06490.
* Pyruvate <=> Phosphoenolpyruvate. ATP + Pyruvate + H2O <=> AMP + Phosphoenolpyruvate + Orthophosphate (R00199, EC 2.7.9.2). Catalysed by pyruvate, water dikinase: BADSM9389_24200.
* Acetate => Acetyl-CoA. ATP + Acetate + CoA <=> AMP + Diphosphate + Acetyl-CoA (R00235, EC 6.2.1.1). Catalysed by acetyl-CoA synthetase: BADSM9389_38520.
* Acetaldehyde <=> Acetate. Acetaldehyde + NADP+ + H2O <=> Acetate + NADPH + H+ (R00711, EC 1.2.1.-). Catalysed by aldehyde dehydrogenase: BADSM9389_01810.
* Ethanol <=> Acetaldehyde. Ethanol + NADP+ <=> Acetaldehyde + NADPH + H+ (R00746, EC 1.1.1.2). Catalysed by alcohol dehydrogenase (NADP+): BADSM9389_30700.
* Ethanol <=> Acetaldehyde. Ethanol + NAD+ <=> Acetaldehyde + NADH + H+ (R00754, EC 1.1.1.1). Catalysed by alcohol dehydrogenase: BADSM9389_02220; S-(hydroxymethyl)glutathione dehydrogenase / alcohol dehydrogenase: BADSM9389_20910; acetaldehyde dehydrogenase / alcohol dehydrogenase: BADSM9389_23240; alcohol dehydrogenase, propanol-preferring: BADSM9389_09090.
* D-Glucose 1-phosphate => alpha-D-Glucose. D-Glucose 1-phosphate + H2O <=> alpha-D-Glucose + Orthophosphate (R00947, EC 3.1.3.10). Catalysed by glucose-1-phosphatase: BADSM9389_26780; glucose-1-phosphatase: BADSM9389_41380.
* D-Glucose 1-phosphate <=> alpha-D-Glucose 6-phosphate (R00959, EC 5.4.2.2). Catalysed by phosphoglucomutase: BADSM9389_29270.
* D-Glucose => alpha-D-Glucose 6-phosphate. Protein N(pi)-phospho-L-histidine + D-Glucose <=> Protein histidine + alpha-D-Glucose 6-phosphate (R02738, EC 2.7.1.199). Catalysed by sugar PTS system EIIA component: BADSM9389_11500; glucose PTS system EIICB or EIICBA component: BADSM9389_25560; maltose/glucose PTS system EIICB component: BADSM9389_10840, BADSM9389_22810; glucose PTS system EIICBA or EIICB component: BADSM9389_30030.
* Salicin => Salicin 6-phosphate. Protein N(pi)-phospho-L-histidine + Salicin <=> Protein histidine + Salicin 6-phosphate (R04394, EC 2.7.1.-). Catalysed by beta-glucoside (arbutin/salicin/cellobiose) PTS system EIICB component: BADSM9389_05680; sugar PTS system EIIA component: BADSM9389_11500.
* Salicin 6-phosphate => beta-D-Glucose 6-phosphate. Salicin 6-phosphate + H2O <=> Salicyl alcohol + beta-D-Glucose 6-phosphate (R05134, EC 3.2.1.86). Catalysed by 6-phospho-beta-glucosidase: BADSM9389_26540, BADSM9389_30330, BADSM9389_39270; 6-phospho-beta-glucosidase: BADSM9389_28510, BADSM9389_38030, BADSM9389_05690, BADSM9389_07520, BADSM9389_08450, BADSM9389_19290.
* Arbutin => Arbutin 6-phosphate. Protein N(pi)-phospho-L-histidine + Arbutin <=> Protein histidine + Arbutin 6-phosphate (R05132, EC 2.7.1.-). Catalysed by beta-glucoside (arbutin/salicin/cellobiose) PTS system EIICB component: BADSM9389_05680; sugar PTS system EIIA component: BADSM9389_11500.
* Arbutin 6-phosphate => beta-D-Glucose 6-phosphate. Arbutin 6-phosphate + H2O <=> Hydroquinone + beta-D-Glucose 6-phosphate (R05133, EC 3.2.1.86). Catalysed by 6-phospho-beta-glucosidase: BADSM9389_26540, BADSM9389_30330, BADSM9389_39270; 6-phospho-beta-glucosidase: BADSM9389_28510, BADSM9389_38030, BADSM9389_05690, BADSM9389_07520, BADSM9389_08450, BADSM9389_19290.
* Ethanol => Acetaldehyde. Ethanol + Ubiquinone <=> Acetaldehyde + Ubiquinol (R09479, EC 1.1.5.5). Catalysed by alcohol dehydrogenase (quinone), cytochrome c subunit: BADSM9389_18710.

[Compounds on the reference map, across all species]
Pyruvate; Acetyl-CoA; D-Glucose; Acetate; Oxaloacetate; Thiamin diphosphate; Phosphoenolpyruvate; Acetaldehyde; D-Fructose 6-phosphate; D-Glucose 1-phosphate; Glycerone phosphate; D-Glyceraldehyde 3-phosphate; (S)-Lactate; 3-Phospho-D-glycerate; beta-D-Glucose; 3-Phospho-D-glyceroyl phosphate; alpha-D-Glucose; D-Fructose 1,6-bisphosphate; Ethanol; 2-Phospho-D-glycerate; alpha-D-Glucose 6-phosphate; 2,3-Bisphospho-D-glycerate; beta-D-Glucose 6-phosphate; Salicin; 2-(alpha-Hydroxyethyl)thiamine diphosphate; Arbutin; Arbutin 6-phosphate; Salicin 6-phosphate; Enzyme N6-(lipoyl)lysine; Enzyme N6-(dihydrolipoyl)lysine; [Dihydrolipoyllysine-residue acetyltransferase] S-acetyldihydrolipoyllysine

Name of this pathway: Glycolysis / Gluconeogenesis - Buttiauxella agrestis
KEGG pathway bage00010
Class: Metabolism > Carbohydrate metabolism

Glycolysis is the process of converting glucose into pyruvate and generating small amounts of ATP (energy) and NADH (reducing power). It is a central pathway that produces important precursor metabolites: six-carbon compounds of glucose-6P and fructose-6P and three-carbon compounds of glycerone-P, glyceraldehyde-3P, glycerate-3P, phosphoenolpyruvate, and pyruvate. Acetyl-CoA, another important precursor metabolite, is produced by oxidative decarboxylation of pyruvate. When the enzyme genes of this pathway are examined in completely sequenced genomes, the reaction steps of three-carbon compounds from glycerone-P to pyruvate form a conserved core module, which is found in almost all organisms and which sometimes contains operon structures in bacterial genomes. Gluconeogenesis is a synthesis pathway of glucose from noncarbohydrate precursors. It is essentially a reversal of glycolysis with minor variations of alternative paths.

[Modules complete in this genome]
* Glycolysis, core module involving three-carbon compounds (M00002)
* Gluconeogenesis, oxaloacetate => fructose-6P (M00003)
* Glycolysis (Embden-Meyerhof pathway), glucose => pyruvate (M00001)
* Pyruvate oxidation, pyruvate => acetyl-CoA (M00307)

[Related pathways]
* Citrate cycle (TCA cycle); Pentose phosphate pathway; Starch and sucrose metabolism; Pyruvate metabolism; Propanoate metabolism; Carbon fixation by Calvin cycle
